Organism: Solanum pennellii
Source: SpennelliiCyc enzyme list, placed on PMN pathways by enzyme name (computationally predicted pathway/genome database)

Steps:
1. campesterol => campest-4-en-3β-ol (EC 5.3.3.1)
   no enzyme is linked to this step in the database
2. campest-4-en-3β-ol + NAD+ => campest-4-en-3-one + NADH + H+ (EC 1.1.1.357)
   no enzyme is linked to this step in the database
3. H+ + campest-4-en-3-one + NADPH => (5α)-campestan-3-one + NADP+ (EC 1.3.1)
   no enzyme is linked to this step in the database
4. (5α)-campestan-3-one + a reduced two electron carrier => campestanol + an oxidized electron carrier (EC 1.1)
   no enzyme is linked to this step in the database
5. H+ + campestanol + dioxygen + NADPH => 6-deoxocathasterone + H2O + NADP+ (EC 1.14.13)
   enzyme: campestanol hydroxylase, encoded by Sopen07g029520, Sopen02g030050, Sopen02g038110
6. 6-deoxocathasterone + dioxygen + a reduced two electron carrier => 6-deoxoteasterone + H2O + an oxidized electron carrier (EC 1.14.99)
   enzyme: 6-deoxocathasterone hydroxylase, encoded by Sopen06g017700
7. 6-deoxoteasterone + an oxidized electron carrier => 3-dehydro-6-deoxoteasterone + a reduced two electron carrier (EC 1.1)
   no enzyme is linked to this step in the database
8. 3-dehydro-6-deoxoteasterone + a reduced two electron carrier => 6-deoxotyphasterol + an oxidized electron carrier (EC 1.1)
   no enzyme is linked to this step in the database
9. 6-deoxotyphasterol + dioxygen + a reduced [NADPH-hemoprotein reductase] => 6-deoxocastasterone + H2O + an oxidized [NADPH-hemoprotein reductase] (EC 1.14.14)
   enzyme: 6-deoxotyphasterol C-23 hydroxylase, encoded by Sopen02g029410, Sopen03g040320
10. 6-deoxocastasterone + dioxygen + NADPH + H+ => 6α-hydroxy-castasterone + H2O + NADP+ (EC 1.14.13)
   no enzyme is linked to this step in the database
11. 6α-hydroxy-castasterone + NADP+ => castasterone + NADPH + H+ (EC 1.1.1)
   enzyme: castasterone synthase, encoded by Sopen02g015970, Sopen02g033950
12. 6-deoxotyphasterol + dioxygen + NADPH + H+ => 6-hydroxytyphasterol + H2O + NADP+ (EC 1.14.13)
   no enzyme is linked to this step in the database
   follows step 8
13. 6-hydroxytyphasterol + NADP+ => typhasterol + NADPH + H+ (EC 1.1.1)
   no enzyme is linked to this step in the database
14. 3-dehydro-6-deoxoteasterone + dioxygen + NADPH + H+ => 3-dehydro-6-hydroxyteasterone + H2O + NADP+ (EC 1.14.13)
   no enzyme is linked to this step in the database
   follows step 7
15. 3-dehydro-6-hydroxyteasterone + NADP+ => 3-dehydroteasterone + NADPH + H+ (EC 1.1.1)
   no enzyme is linked to this step in the database
16. 6-deoxoteasterone + dioxygen + NADPH + H+ => 6-hydroxyteasterone + H2O + NADP+ (EC 1.14.13)
   no enzyme is linked to this step in the database
   follows step 6
17. 6-hydroxyteasterone + NADP+ => teasterone + NADPH + H+ (EC 1.1.1)
   no enzyme is linked to this step in the database
18. campestanol + dioxygen + a reduced two electron carrier => (6α)-hydroxycampestanol + H2O + an oxidized electron carrier (EC 1.14.99)
   no enzyme is linked to this step in the database
   follows step 4
19. (6α)-hydroxycampestanol + an oxidized electron carrier => 6-oxocampestanol + a reduced two electron carrier
   no enzyme is linked to this step in the database
20. H+ + 6-oxocampestanol + dioxygen + NADPH => cathasterone + H2O + NADP+ (EC 1.14.13)
   enzyme: 6-oxocampestanol hydroxylase, encoded by Sopen07g029520, Sopen02g030050, Sopen02g038110
21. cathasterone + dioxygen + a reduced two electron carrier => teasterone + H2O + an oxidized electron carrier (EC 1.14.99)
   enzyme: cathasterone hydroxylase, encoded by Sopen06g017700
22. teasterone + an oxidized electron carrier => 3-dehydroteasterone + a reduced two electron carrier
   no enzyme is linked to this step in the database
   follows step 17
23. 3-dehydroteasterone + a reduced two electron carrier => typhasterol + an oxidized electron carrier
   no enzyme is linked to this step in the database
   follows step 15
24. typhasterol + dioxygen + a reduced two electron carrier => castasterone + H2O + an oxidized electron carrier (EC 1.14.99)
   enzyme: typhasterol C-23 hydroxylase, encoded by Sopen02g029410, Sopen03g040320
   follows step 13
25. H+ + castasterone + NADPH + dioxygen => brassinolide + NADP+ + H2O (EC 1.14.13)
   enzyme: brassinolide synthase, encoded by Sopen02g015970, Sopen02g033950
   follows step 11

Genes (8): Sopen07g029520, Sopen02g030050, Sopen02g038110, Sopen06g017700, Sopen02g029410, Sopen03g040320, Sopen02g015970, Sopen02g033950

The pathway described above is: brassinosteroid biosynthesis I

Identifier: PWY-699
Synonyms: brassinosteroid biosynthesis - early and late C-6 oxidation pathways
Pathway class: Brassinosteroid Biosynthesis
Evidence in the reference record: experimental
References: PMID 11746219, 10982435, 11268216, 9865154, 14502988, 17138693

Summary (from the reference record of this pathway):
Brassinosteroids are steroidal hormones that regulate the growth and development of plants. Brassinosteroids are C27, C28 and C29 steroids depending on their C-24 alkyl substituents. More than 50 free, naturally occurring brassinosteroids have been identified in plants, of which brassinolide (BL) is the most biologically active C28, and together with its C28 congeners, is distributed widely in the plant kingdom [PMID 15012241]. The biosynthesis pathway of brassinolide was initially elucidated using cultured Catharanthus roseus cells. Extensive metabolic studies suggested parallel-branched brassinolide pathways, namely the early and late C-6 oxidation pathways [PMID 14502988]. It has proposed that the late C-6 oxidation pathway plays a predominant role in the light, whereas the early C-6 oxidation pathway is dominant in the dark [PMID 10982435]. Recent studies suggest that there is a crosstalk between these parallel pathways, implying that they are not totally autonomous. The operation of an early C-22 oxidation branch of the brassinosteroid biosynthetic pathway has also been demonstrated (see brassinosteroid biosynthesis II) [PMID 12376657]. Thus, brassinosteroid biosynthesis pathways are highly networked. The identification of Arabidopsis mutants defective in enzymes of the various branches of the brassinosteroids biosynthesis pathway has been instrumental in the elucidation of the many steps of the biosynthesis of those compounds. Those mutants often display a dwarf phenotype. Although the current evidence indicates that both the early and late C-6 oxidation pathways are common in the plant kingdom, as seen in plants such as rice, pea and zinnia [PMID 11161013, 12223591, 12445121], it appears that in tomato and tobacco the late C-6 oxidation pathway is predominant as endogenous brassinosteroids of these species comprise only members of this branch [PMID 11551544, 10631252, 9990098]. A putative brassinosteroid receptor has been described: BRI1 [PMID 11268216]. Although many of the genes encoding brassinosteroid biosynthetic enzymes have been cloned using brassinosteroid biosynthetic mutants, with the exception of the enzymes encoded by DWF4 and DET2, few have been expressed and purified.
